# RNA processing > RNA 3'-end processing > mRNA polyadenylation > Cleavage and Polyadenylation Specificity Factor (CPSF) complex > nuclease component CPSF73-I

Organism: Triticum turgidum
Source: MapMan bin assignment (PLAZA 5.0)

Genes assigned to this bin (2):
- TRITD5Bv1G186620
- TRITD5Bv1G245650

Identifier: 16.3.1.2.3
Parent bin: RNA processing > RNA 3'-end processing > mRNA polyadenylation > Cleavage and Polyadenylation Specificity Factor (CPSF) complex
